Oxidative phosphorylation in Vibrio anguillarum

Class: Energy metabolism. Proteins placed by automatic annotation (unreviewed entries).

Member: cytochrome-c oxidase (EC 7.1.1.9). Genes: ccoN (DYL72_14940, A0A241PEI8)
  4 Fe(II)-[cytochrome c] + O2 + 8 H(+)(in) = 4 Fe(III)-[cytochrome c] + 2 H2O + 4 H(+)(out) [RHEA:11436]
Other members. Genes: ccoP (DYL72_14925, A0A191W3Q4)
